Organism: Brevibacillus gelatini. Proteins placed by automatic annotation (unreviewed entries).

Sub-pathway: (R)-pantoate from 3-methyl-2-oxobutanoate
Step 1 of 2: 3-methyl-2-oxobutanoate hydroxymethyltransferase (EC 2.1.2.11). Genes: panB (EDM57_08185, A0A3M8B5G9)
  (6R)-5,10-methylene-5,6,7,8-tetrahydrofolate + 3-methyl-2-oxobutanoate + H2O = 2-dehydropantoate + (6S)-5,6,7,8-tetrahydrofolate [RHEA:11824]
Step 2 of 2: 2-dehydropantoate 2-reductase (EC 1.1.1.169). Genes: EDM57_20120 (A0A3M8AQW9), EDM57_18110 (A0A3M8ASL3)
  (R)-pantoate + NADP(+) = 2-dehydropantoate + NADPH + H(+) [RHEA:16233]

Sub-pathway: beta-alanine from L-aspartate
Step 1 of 1: aspartate 1-decarboxylase (EC 4.1.1.11). Genes: panD (EDM57_08195, A0A3M8B5T6), panD (EDM57_05555, A0A3M8B6N4)
  L-aspartate + H(+) = beta-alanine + CO2 [RHEA:19497]

Sub-pathway: (R)-pantothenate from (R)-pantoate and beta-alanine
Step 1 of 1: pantoate--beta-alanine ligase (AMP-forming) (EC 6.3.2.1). Genes: panC (EDM57_08190, A0A3M8B5F7)
  (R)-pantoate + beta-alanine + ATP = (R)-pantothenate + AMP + diphosphate + H(+) [RHEA:10912]

Pathway: (R)-pantothenate biosynthesis (cofactor biosynthesis) in Brevibacillus gelatini.
